Organism: Marinobacter confluentis. Proteins placed by automatic annotation (unreviewed entries).

Sub-pathway: acetyl-CoA from acetate
Step 1 of 2: acetate kinase (EC 2.7.2.1). Genes: ackA (E5Q11_04485, A0A4Z1CC81)
  acetate + ATP = acetyl phosphate + ADP [RHEA:11352]
Step 2 of 2: phosphate acetyltransferase (EC 2.3.1.8). Genes: E5Q11_04490 (A0A4Z1BP50)
  acetyl-CoA + phosphate = acetyl phosphate + CoA [RHEA:19521]

Pathway: acetyl-CoA biosynthesis (metabolic intermediate biosynthesis) in Marinobacter confluentis.
